L-alanine degradation via transaminase pathway in Trypanosoma cruzi marinkellei

Class: Amino-acid degradation. Proteins placed by automatic annotation (unreviewed entries).

Other members. Genes: MOQ_005688 (K2M6C2), MOQ_007539 (K2MNL5), MOQ_005687 (K2MTS8)
